Oxidative phosphorylation in Plasmodium gallinaceum

Class: Energy metabolism. Proteins placed by automatic annotation (unreviewed entries).

Member: cytochrome-c oxidase (EC 7.1.1.9). Genes: cox1 (E3WDG9), coxI (Q0PCS1), COX1 (PGAL8A_MIT00200, A0A1J1H4I9)
  4 Fe(II)-[cytochrome c] + O2 + 8 H(+)(in) = 4 Fe(III)-[cytochrome c] + 2 H2O + 4 H(+)(out) [RHEA:11436]
